Nitrate reduction (assimilation) in Streptomyces apricus

Class: Nitrogen metabolism. Proteins placed by automatic annotation (unreviewed entries).

Member: assimilatory sulfite reductase (ferredoxin) (EC 1.8.7.1). Genes: nirB (FGF04_25410, A0A5B0AQ65)
  hydrogen sulfide + 6 oxidized [2Fe-2S]-[ferredoxin] + 3 H2O = sulfite + 6 reduced [2Fe-2S]-[ferredoxin] + 7 H(+) [RHEA:23132]
